Organism: Massilistercora timonensis Marseille-P3756, genome GCF_900312975.1 (Clostridia); 3 of 5 orthologous groups of one pathway present.

- DeoD, Purine-nucleoside phosphorylase (COG0813; EC 2.4.2.1): C9996_RS02075 (WP_106788553.1, 232 aa)
  (1) a purine D-ribonucleoside + phosphate = a purine nucleobase + alpha-D-ribose 1-phosphate. (2) a purine 2'-deoxy-D-ribonucleoside + phosphate = a purine nucleobase + 2-deoxy-alpha-D-ribose 1-phosphate
- Apt, Adenine/guanine phosphoribosyltransferases (COG0503; EC 2.4.2.7): C9996_RS10975 (WP_106789984.1, 190 aa), C9996_RS12950 (WP_106790603.1, 174 aa)
  AMP + diphosphate = 5-phospho-alpha-D-ribose 1-diphosphate + adenine
- HptA, Hypoxanthine-guanine phosphoribosyltransferase (COG0634; EC 2.4.2.8): C9996_RS08435 (WP_106789544.1, 175 aa)
  IMP + diphosphate = hypoxanthine + 5-phospho-alpha-D-ribose 1-diphosphate
Not found in this genome: XapA (COG0005), Hpt1 (COG2236)

Pathway or system: Purine salvage.
